MapMan bin: Lipid metabolism > phytosterol metabolism > phytosterol homeostasis > regulatory protein (HISE1)
Species: Oryza sativa Japonica Group
Database: MapMan bin assignment (MapMan store resource 541)
Identifier: 5.5.5.1
Parent bin: Lipid metabolism > phytosterol metabolism > phytosterol homeostasis

Genes assigned to this bin (1):
- LOC4333629 (membralin-like protein At1g60995)
